Organism: Loa loa. Proteins placed by automatic annotation (unreviewed entries).

Other members. Genes: LOAG_02946 (A0A1I7VXH4)

Pathway: tetrahydrobiopterin biosynthesis (cofactor biosynthesis) in Loa loa.
